Phospholipid metabolism in Xenorhabdus japonica

Class: Lipid metabolism. Proteins placed by automatic annotation (unreviewed entries).

Member: acyl phosphate:glycerol-3-phosphate acyltransferase (EC 2.3.1.275). Genes: plsY (SAMN05421579_10422, A0A1I4Z311)
  an acyl phosphate + sn-glycerol 3-phosphate = a 1-acyl-sn-glycero-3-phosphate + phosphate [RHEA:34075]
Member: phosphate acyltransferase (EC 2.3.1.274). Genes: plsX (SAMN05421579_12329, A0A1I5C0S9)
  a fatty acyl-[ACP] + phosphate = an acyl phosphate + holo-[ACP] [RHEA:42292]
